# RNA processing > organelle machinery > pre-mRNA splicing > plastidial RNA splicing > group-II intron splicing > CRS2-CAF splicing factor complexes

Organism: Panicum hallii
Source: MapMan bin assignment (PLAZA 5.0)

RNA processing > organelle machinery > pre-mRNA splicing > plastidial RNA splicing > group-II intron splicing > CRS2-CAF splicing factor complexes > component CRS2 (1):
Pahal.5G462300

RNA processing > organelle machinery > pre-mRNA splicing > plastidial RNA splicing > group-II intron splicing > CRS2-CAF splicing factor complexes > component CAF (2):
Pahal.5G305500, Pahal.5G384100

Identifier: 16.11.4.1.1.9
Parent bin: RNA processing > organelle machinery > pre-mRNA splicing > plastidial RNA splicing > group-II intron splicing
Child terms with annotated genes: RNA processing > organelle machinery > pre-mRNA splicing > plastidial RNA splicing > group-II intron splicing > CRS2-CAF splicing factor complexes > component CRS2 (1); RNA processing > organelle machinery > pre-mRNA splicing > plastidial RNA splicing > group-II intron splicing > CRS2-CAF splicing factor complexes > component CAF (2)
